TCA cycle, glyoxylate bypass in Georhizobium profundi WS11

Genome GCF_003952725.1 (Alphaproteobacteria); 2 of 2 orthologous groups present.

- AceA, Isocitrate lyase (COG2224; EC 4.1.3.1): D5400_RS06050 (WP_126008632.1, 429 aa)
  D-threo-isocitrate = glyoxylate + succinate
- AceB, Malate synthase (COG2225; EC 2.3.3.9): D5400_RS00595 (WP_126006666.1, 727 aa)
  glyoxylate + acetyl-CoA + H2O = (S)-malate + CoA + H(+)
